Organism: Nocardioides anomalus. Proteins placed by automatic annotation (unreviewed entries).

Other members. Genes: pafA (G5V58_10980, A0A6G6WDU1)

Pathway: protein pupylation (protein modification) in Nocardioides anomalus.
